Organism: Nocardia ignorata. Proteins placed by automatic annotation (unreviewed entries).

Sub-pathway: (S)-malate from isocitrate
Step 2 of 2: malate synthase (EC 2.3.3.9). Genes: glcB (DFR75_104183, A0A4R6PJP7)
  glyoxylate + acetyl-CoA + H2O = (S)-malate + CoA + H(+) [RHEA:18181]

Pathway: glyoxylate cycle (carbohydrate metabolism) in Nocardia ignorata.
